Pathway: Chloroalkane and chloroalkene degradation - Corynebacterium maris
KEGG pathway cmd00625
Organism: Corynebacterium maris (Prokaryotes > Bacteria > Actinomycetota > Corynebacterium)
Projected from a reference pathway through KEGG orthologs, so not all of it need apply to this organism.
Class: Metabolism > Xenobiotics biodegradation and metabolism

## Reactions
Chloroacetaldehyde => Chloroacetic acid. Chloroacetaldehyde + NAD+ + H2O <=> Chloroacetic acid + NADH + H+ (R05286, EC 1.2.1.3). Catalysed by aldehyde dehydrogenase (NAD+): B841_09460, B841_12580.
trans-3-Chloro-2-propene-1-ol => trans-3-Chloroallyl aldehyde. trans-3-Chloro-2-propene-1-ol + NAD+ <=> trans-3-Chloroallyl aldehyde + NADH + H+ (R05233, EC 1.1.1.1). Catalysed by alcohol dehydrogenase, propanol-preferring: B841_00520.
trans-3-Chloroallyl aldehyde => trans-3-Chloroacrylic acid. trans-3-Chloroallyl aldehyde + H2O <=> trans-3-Chloroacrylic acid + 2 H+ (R05237, EC 1.2.1.3). Catalysed by aldehyde dehydrogenase (NAD+): B841_09460, B841_12580.
cis-3-Chloro-2-propene-1-ol => cis-3-Chloroallyl aldehyde. cis-3-Chloro-2-propene-1-ol + NAD+ <=> cis-3-Chloroallyl aldehyde + NADH + H+ (R05234, EC 1.1.1.1). Catalysed by alcohol dehydrogenase, propanol-preferring: B841_00520.
cis-3-Chloroallyl aldehyde => cis-3-Chloroacrylic acid. cis-3-Chloroallyl aldehyde + H2O <=> cis-3-Chloroacrylic acid + 2 H+ (R05238, EC 1.2.1.3). Catalysed by aldehyde dehydrogenase (NAD+): B841_09460, B841_12580.
